# Collecting duct acid secretion - Oryx dammah (scimitar-horned oryx)
KEGG pathway oda04966
Organism: Oryx dammah (scimitar-horned oryx) (Eukaryotes > Animals > Mammals > Artiodactyla)
The steps and any description are KEGG's general ones. This genome's genes are matched to them by orthology.
Class: Organismal Systems > Excretory system

Genes
  ATP4A (120873301): H+/K+-exchanging ATPase subunit alpha [K01542; EC 7.2.2.19]
  ATP4B (120883388): H+/K+-exchanging ATPase subunit beta [K01543; EC 7.2.2.19]
  ATP6V1A (120851553): V-type proton ATPase catalytic subunit A [K02145; EC 7.1.2.2]
  ATP6V0D1 (120872737): V-type proton ATPase subunit d 1 [K02146]
  ATP6V0D2 (120878524): V-type proton ATPase subunit d 2 [K02146]
  ATP6V1B1 (120851292): V-type proton ATPase subunit B, kidney isoform [K02147]
  ATP6V1B2 (120862991): V-type proton ATPase subunit B, brain isoform [K02147]
  ATP6V1C2 (120851868): V-type proton ATPase subunit C 2 isoform X1 [K02148]
  ATP6V1C1 (120878970): V-type proton ATPase subunit C 1 [K02148]
  ATP6V1D (120852802): V-type proton ATPase subunit D [K02149]
  120882142: LOW QUALITY PROTEIN: V-type proton ATPase subunit D-like [K02149]
  ATP6V1E2 (120851738): V-type proton ATPase subunit E 2 [K02150]
  ATP6V1E1 (120857833): V-type proton ATPase subunit E 1 [K02150]
  ATP6V1F (120877331): V-type proton ATPase subunit F [K02151]
  ATP6V1G1 (120861754): V-type proton ATPase subunit G 1 [K02152]
  120864324: V-type proton ATPase subunit G 1 [K02152]
  ATP6V1G2 (120870533): V-type proton ATPase subunit G 2 [K02152]
  ATP6V1G3 (120879888): V-type proton ATPase subunit G 3 [K02152]
  ATP6V0E2 (120877925): V-type proton ATPase subunit e 2 [K02153]
  ATP6V0E1 (120879667): V-type proton ATPase subunit e 1 [K02153]
  ATP6V0A1 (120867069): V-type proton ATPase 116 kDa subunit a1 isoform X1 [K02154]
  ATP6V0A2 (120871019): V-type proton ATPase 116 kDa subunit a2 [K02154]
  TCIRG1 (120874794): V-type proton ATPase 116 kDa subunit a3 isoform X1 [K02154]
  ATP6V0A4 (120877631): V-type proton ATPase 116 kDa subunit a [K02154]
  ATP6V0C (120873700): V-type proton ATPase 16 kDa proteolipid subunit [K02155]
  SLC4A1 (120867031): band 3 anion transport protein [K06573]
  SLC12A7 (120879241): solute carrier family 12 member 7 [K13627]
  CA2 (120878526): carbonic anhydrase 2 [K18245; EC 4.2.1.1]
